# External stimuli response > light > red/far red light > PHY-A translocation regulator (FHY1/FHL)

Organism: Solanum tuberosum
Source: MapMan bin assignment (PLAZA 5.0)

Genes assigned to this bin (1):
- LOC102597420 (uncharacterized LOC102597420)

Identifier: 26.1.1.2
Parent bin: External stimuli response > light > red/far red light
